Prephenate biosynthesis in Caballeronia catudaia

Class: Metabolic intermediate biosynthesis. Proteins placed by automatic annotation (unreviewed entries).

Sub-pathway: prephenate from chorismate
Step 1 of 1: chorismate mutase (EC 5.4.99.5). Genes: AWB75_02408 (A0A158AN24)
  chorismate = prephenate [RHEA:13897]
Step 1 of 1: chorismate mutase (EC 5.4.99.5); prephenate dehydratase (EC 4.2.1.51). Genes: AWB75_00738 (A0A157ZGW2)
  chorismate = prephenate [RHEA:13897]
  prephenate + H(+) = 3-phenylpyruvate + CO2 + H2O [RHEA:21648]
